Organism: Metarhizium hybridum. Proteins placed by automatic annotation (unreviewed entries).

Sub-pathway: phosphatidylglycerol from CDP-diacylglycerol
Step 1 of 2: CDP-diacylglycerol--glycerol-3-phosphate 1-phosphatidyltransferase (EC 2.7.8.5). Genes: MAN_06750 (A0A0B4FFJ3)
  a CDP-1,2-diacyl-sn-glycerol + sn-glycerol 3-phosphate = a 1,2-diacyl-sn-glycero-3-phospho-(1'-sn-glycero-3'-phosphate) + CMP + H(+) [RHEA:12593]

Pathway: phosphatidylglycerol biosynthesis (phospholipid metabolism) in Metarhizium hybridum.
